L-phenylalanine biosynthesis in Glaciihabitans tibetensis

Class: Amino-acid biosynthesis. Proteins placed by automatic annotation (unreviewed entries).

Sub-pathway: phenylpyruvate from prephenate
Step 1 of 1: prephenate dehydratase (EC 4.2.1.51). Genes: B0I08_10837 (A0A2T0V9U4)
  prephenate + H(+) = 3-phenylpyruvate + CO2 + H2O [RHEA:21648]
